Pathway: Lipoic acid metabolism - Neobacillus thermocopriae
KEGG pathway ntm00785
Organism: Neobacillus thermocopriae (Prokaryotes > Bacteria > Bacilli > Neobacillus)
Genes are placed on KEGG's reference pathway by orthology. The organism may not use every step.
Class: Metabolism > Metabolism of cofactors and vitamins

## Pyruvate oxidation, pyruvate => acetyl-CoA (module M00307, complete in this genome)
1. Pyruvate + Thiamin diphosphate => 2-(alpha-Hydroxyethyl)thiamine diphosphate. Pyruvate + Thiamin diphosphate <=> 2-(alpha-Hydroxyethyl)thiamine diphosphate + CO2 (R00014, EC 1.2.4.1). Catalysed by pyruvate dehydrogenase E1 component subunit alpha: pdhA (BTDUT50_06560); pyruvate dehydrogenase E1 component subunit beta: BTDUT50_06565.
2. 2-(alpha-Hydroxyethyl)thiamine diphosphate + Enzyme N6-(lipoyl)lysine <=> [Dihydrolipoyllysine-residue acetyltransferase] S-acetyldihydrolipoyllysine + Thiamin diphosphate (R03270, EC 1.2.4.1). Catalysed by pyruvate dehydrogenase E1 component subunit alpha: pdhA; pyruvate dehydrogenase E1 component subunit beta: BTDUT50_06565.
3. [Dihydrolipoyllysine-residue acetyltransferase] S-acetyldihydrolipoyllysine => Acetyl-CoA + Enzyme N6-(dihydrolipoyl)lysine. Acetyl-CoA + Enzyme N6-(dihydrolipoyl)lysine <=> CoA + [Dihydrolipoyllysine-residue acetyltransferase] S-acetyldihydrolipoyllysine (R02569, EC 2.3.1.12). Catalysed by pyruvate dehydrogenase E2 component (dihydrolipoyllysine-residue acetyltransferase): BTDUT50_06570.
* Alternative to steps 1-3: Pyruvate => Acetyl-CoA. Pyruvate + CoA + NAD+ <=> Acetyl-CoA + CO2 + NADH + H+ (R00209, EC 1.2.1.104). Catalysed by pyruvate dehydrogenase E1 component subunit alpha: pdhA; pyruvate dehydrogenase E1 component subunit beta: BTDUT50_06565; dihydrolipoyl dehydrogenase: lpdA (BTDUT50_06575), lpdA (BTDUT50_11200); pyruvate dehydrogenase E2 component (dihydrolipoyllysine-residue acetyltransferase): BTDUT50_06570. Alternatively: 2 Reduced ferredoxin + Acetyl-CoA + CO2 + 2 H+ <=> 2 Oxidized ferredoxin + Pyruvate + CoA (R01196, EC 1.2.7.1). Catalysed by pyruvate ferredoxin oxidoreductase alpha subunit: BTDUT50_09460, BTDUT50_14615; pyruvate ferredoxin oxidoreductase gamma subunit: BTDUT50_09465, BTDUT50_14620.
4. Enzyme N6-(dihydrolipoyl)lysine <=> Enzyme N6-(lipoyl)lysine. Enzyme N6-(dihydrolipoyl)lysine + NAD+ <=> Enzyme N6-(lipoyl)lysine + NADH + H+ (R07618, EC 1.8.1.4). Catalysed by dihydrolipoyl dehydrogenase: lpdA.

## Glycine cleavage system (module M00621, complete in this genome)
1. Glycine + Lipoylprotein <=> [Protein]-S8-aminomethyldihydrolipoyllysine + CO2 (R03425, EC 1.4.4.2). Catalysed by glycine cleavage system P protein (glycine dehydrogenase) subunit 1: BTDUT50_11475; glycine cleavage system P protein (glycine dehydrogenase) subunit 2: BTDUT50_11470.
2. [Protein]-S8-aminomethyldihydrolipoyllysine + Tetrahydrofolate <=> Dihydrolipoylprotein + 5,10-Methylenetetrahydrofolate + Ammonia (R04125, EC 2.1.2.10). Catalysed by glycine cleavage system T protein (aminomethyltransferase): gcvT (BTDUT50_11480).
3. Dihydrolipoylprotein <=> Lipoylprotein. Dihydrolipoylprotein + NAD+ <=> Lipoylprotein + NADH + H+ (R03815, EC 1.8.1.4). Catalysed by dihydrolipoyl dehydrogenase: lpdA.
4. From the substrate of step 2: Glycine + Tetrahydrofolate => Ammonia + 5,10-Methylenetetrahydrofolate. Glycine + Tetrahydrofolate + NAD+ <=> 5,10-Methylenetetrahydrofolate + Ammonia + CO2 + NADH + H+ (R01221, EC 1.4.1.27). Catalysed by glycine cleavage system P protein (glycine dehydrogenase) subunit 1: BTDUT50_11475; glycine cleavage system P protein (glycine dehydrogenase) subunit 2: BTDUT50_11470; dihydrolipoyl dehydrogenase: lpdA; glycine cleavage system T protein (aminomethyltransferase): gcvT; glycine cleavage system H protein: gcvH (BTDUT50_03665).

## Lipoic acid biosynthesis, animals and bacteria, octanoyl-ACP => dihydrolipoyl-H => dihydrolipoyl-E2 (module M00883, complete in this genome)
1. Octanoyl-[acp] => [Glycine cleavage system H]-N6-octanoyl-L-lysine. Octanoyl-[acp] + Glycine cleavage system H <=> [Glycine cleavage system H]-N6-octanoyl-L-lysine + Acyl-carrier protein (R12428, EC 2.3.1.181). Catalysed by lipoyl(octanoyl) transferase: BTDUT50_11460.
2. [Glycine cleavage system H]-N6-octanoyl-L-lysine => Dihydrolipoylprotein. [Glycine cleavage system H]-N6-octanoyl-L-lysine + [Fe-S] cluster scaffold protein carrying a [4Fe-4S]2+ cluster + 2 S-Adenosyl-L-methionine + 2 Reduced [2Fe-2S] ferredoxin + 8 H+ <=> Dihydrolipoylprotein + [Fe-S] cluster scaffold protein + 2 Hydrogen sulfide + 4 Fe2+ + 2 L-Methionine + 2 5'-Deoxyadenosine + 2 Oxidized [2Fe-2S] ferredoxin (R12424, EC 2.8.1.8). Catalysed by lipoyl synthase: lipA (BTDUT50_03780).
3. Dihydrolipoylprotein => Enzyme N6-(dihydrolipoyl)lysine. Dihydrolipoylprotein + Lipoyl-carrier protein E2 <=> Glycine cleavage system H + Enzyme N6-(dihydrolipoyl)lysine (R12432, EC 2.3.1.204). Catalysed by lipoyl-[GcvH]:protein N-lipoyltransferase: BTDUT50_02215.

## Further reactions
* [Lipoyl-carrier protein E2]-N6-octanoyl-L-lysine => Enzyme N6-(dihydrolipoyl)lysine. [Lipoyl-carrier protein E2]-N6-octanoyl-L-lysine + [Fe-S] cluster scaffold protein carrying a [4Fe-4S]2+ cluster + 2 S-Adenosyl-L-methionine + 2 Reduced [2Fe-2S] ferredoxin + 8 H+ <=> Enzyme N6-(dihydrolipoyl)lysine + [Fe-S] cluster scaffold protein + 2 Hydrogen sulfide + 4 Fe2+ + 2 L-Methionine + 2 5'-Deoxyadenosine + 2 Oxidized [2Fe-2S] ferredoxin (R12423, EC 2.8.1.8). Catalysed by lipoyl synthase: lipA.
* Links Enzyme N6-(dihydrolipoyl)lysine + 2-Methylpropanoyl-CoA and [Dihydrolipoyllysine-residue (2-methylpropanoyl)transferase] S-(2-methylpropanoyl)dihydrolipoyllysine. 2-Methylpropanoyl-CoA + Enzyme N6-(dihydrolipoyl)lysine <=> CoA + [Dihydrolipoyllysine-residue (2-methylpropanoyl)transferase] S-(2-methylpropanoyl)dihydrolipoyllysine (R02662, EC 2.3.1.168). Catalysed by 2-oxoisovalerate dehydrogenase E2 component (dihydrolipoyl transacylase): BTDUT50_11185.
* Links Enzyme N6-(dihydrolipoyl)lysine + (S)-2-Methylbutanoyl-CoA and [Dihydrolipoyllysine-residue (2-methylpropanoyl)transferase] S-(2-methylbutanoyl)dihydrolipoyllysine. (S)-2-Methylbutanoyl-CoA + Enzyme N6-(dihydrolipoyl)lysine <=> CoA + [Dihydrolipoyllysine-residue (2-methylpropanoyl)transferase] S-(2-methylbutanoyl)dihydrolipoyllysine (R03174, EC 2.3.1.168). Catalysed by 2-oxoisovalerate dehydrogenase E2 component (dihydrolipoyl transacylase): BTDUT50_11185.
* Links Enzyme N6-(dihydrolipoyl)lysine + 3-Methylbutanoyl-CoA and [Dihydrolipoyllysine-residue (2-methylpropanoyl)transferase] S-(3-methylbutanoyl)dihydrolipoyllysine. 3-Methylbutanoyl-CoA + Enzyme N6-(dihydrolipoyl)lysine <=> CoA + [Dihydrolipoyllysine-residue (2-methylpropanoyl)transferase] S-(3-methylbutanoyl)dihydrolipoyllysine (R04097, EC 2.3.1.168). Catalysed by 2-oxoisovalerate dehydrogenase E2 component (dihydrolipoyl transacylase): BTDUT50_11185.
* Links Thiamin diphosphate + 3-Methyl-2-oxobutanoic acid and 2-Methyl-1-hydroxypropyl-ThPP. 3-Methyl-2-oxobutanoic acid + Thiamin diphosphate <=> 2-Methyl-1-hydroxypropyl-ThPP + CO2 (R07599, EC 1.2.4.4). Catalysed by 2-oxoisovalerate dehydrogenase E1 component subunit alpha: BTDUT50_11195; 2-oxoisovalerate dehydrogenase E1 component subunit beta: BTDUT50_11190.
* Links 2-Methyl-1-hydroxypropyl-ThPP + Enzyme N6-(lipoyl)lysine and Thiamin diphosphate + [Dihydrolipoyllysine-residue (2-methylpropanoyl)transferase] S-(2-methylpropanoyl)dihydrolipoyllysine. 2-Methyl-1-hydroxypropyl-ThPP + Enzyme N6-(lipoyl)lysine <=> [Dihydrolipoyllysine-residue (2-methylpropanoyl)transferase] S-(2-methylpropanoyl)dihydrolipoyllysine + Thiamin diphosphate (R07600, EC 1.2.4.4). Catalysed by 2-oxoisovalerate dehydrogenase E1 component subunit alpha: BTDUT50_11195; 2-oxoisovalerate dehydrogenase E1 component subunit beta: BTDUT50_11190.
* Links Thiamin diphosphate + 4-Methyl-2-oxopentanoate and 3-Methyl-1-hydroxybutyl-ThPP. 4-Methyl-2-oxopentanoate + Thiamin diphosphate <=> 3-Methyl-1-hydroxybutyl-ThPP + CO2 (R07601, EC 1.2.4.4). Catalysed by 2-oxoisovalerate dehydrogenase E1 component subunit alpha: BTDUT50_11195; 2-oxoisovalerate dehydrogenase E1 component subunit beta: BTDUT50_11190.
* Links 3-Methyl-1-hydroxybutyl-ThPP + Enzyme N6-(lipoyl)lysine and Thiamin diphosphate + [Dihydrolipoyllysine-residue (2-methylpropanoyl)transferase] S-(3-methylbutanoyl)dihydrolipoyllysine. 3-Methyl-1-hydroxybutyl-ThPP + Enzyme N6-(lipoyl)lysine <=> [Dihydrolipoyllysine-residue (2-methylpropanoyl)transferase] S-(3-methylbutanoyl)dihydrolipoyllysine + Thiamin diphosphate (R07602, EC 1.2.4.4). Catalysed by 2-oxoisovalerate dehydrogenase E1 component subunit alpha: BTDUT50_11195; 2-oxoisovalerate dehydrogenase E1 component subunit beta: BTDUT50_11190.
* Links Thiamin diphosphate + (S)-3-Methyl-2-oxopentanoic acid and 2-Methyl-1-hydroxybutyl-ThPP. (S)-3-Methyl-2-oxopentanoic acid + Thiamin diphosphate <=> 2-Methyl-1-hydroxybutyl-ThPP + CO2 (R07603, EC 1.2.4.4). Catalysed by 2-oxoisovalerate dehydrogenase E1 component subunit alpha: BTDUT50_11195; 2-oxoisovalerate dehydrogenase E1 component subunit beta: BTDUT50_11190.
* Links 2-Methyl-1-hydroxybutyl-ThPP + Enzyme N6-(lipoyl)lysine and Thiamin diphosphate + [Dihydrolipoyllysine-residue (2-methylpropanoyl)transferase] S-(2-methylbutanoyl)dihydrolipoyllysine. 2-Methyl-1-hydroxybutyl-ThPP + Enzyme N6-(lipoyl)lysine <=> [Dihydrolipoyllysine-residue (2-methylpropanoyl)transferase] S-(2-methylbutanoyl)dihydrolipoyllysine + Thiamin diphosphate (R07604, EC 1.2.4.4). Catalysed by 2-oxoisovalerate dehydrogenase E1 component subunit alpha: BTDUT50_11195; 2-oxoisovalerate dehydrogenase E1 component subunit beta: BTDUT50_11190.

## Modules complete in this genome
* Glycine cleavage system (M00621)
* Pyruvate oxidation, pyruvate => acetyl-CoA (M00307)
* Lipoic acid biosynthesis, animals and bacteria, octanoyl-ACP => dihydrolipoyl-H => dihydrolipoyl-E2 (M00883)
